Path2Models BMID000000142062: Terpenoid backbone biosynthesis
Organism: Xanthomonas axonopodis Xac29-1
15 reactions and 12 genes.
The model assigns no subsystems; reactions are grouped by the KEGG pathway of their KEGG reaction, so a group may be only a fragment of its pathway. Arrows are two-way because the pipeline did not curate directions.

1. Acetyl-CoA:acetyl-CoA C-acetyltransferase (MNXR341_i), EC 2.3.1.16, 2.3.1.9
   CoA + acetoacetyl-CoA(4-) <=> 2 acetyl-CoA(4-)  (intracellular)
   Genes: XAC29_01100 or XAC29_06800

2. 1-Deoxy-D-xylulose-5-phosphate pyruvate-lyase (carboxylating) (MNXR1819_i), EC 2.2.1.7
   H(+) + pyruvate + D-glyceraldehyde 3-phosphate <=> CO(2) + 1-deoxy-D-xylulose 5-phosphate(2-)  (intracellular)
   Genes: XAC29_13060

3. 1-Deoxy-D-xylulose-5-phosphate isomeroreductase (MNXR1818_i), EC 1.1.1.267
   H(+) + NADPH + 1-deoxy-D-xylulose 5-phosphate(2-) <=> 2-C-methyl-D-erythritol 4-phosphate(2-) + NADP(+)  (intracellular)
   Genes: XAC29_07145

4. CTP: 2-C-Methyl-D-erythritol 4-phosphate cytidylyltransferase (MNXR3483_i), EC 2.7.7.60
   H(+) + diphosphate(3-) + 4-CDP-2-C-methyl-D-erythritol(2-) <=> H(+) + 2-C-methyl-D-erythritol 4-phosphate(2-) + CTP(3-)  (intracellular)
   Genes: XAC29_08670

5. dimethyallyl diphosphate:NADP+ oxidoreductase (MNXR57608_i), EC 1.17.1.2
   Dimethylallyl diphosphate + H2O + NADP(+) <=> H(+) + NADPH + 1-hydroxy-2-methyl-2-(E)-butenyl 4-diphosphate  (intracellular)
   Genes: XAC29_06315

6. (E)-4-hydroxy-3-methylbut-2-en-1-yl-diphosphate:oxidized ferredoxin oxidoreductase (hydrating) (MNXR57061_i), EC 1.17.7.1
   H(+) + 2-C-methyl-D-erythritol 2,4-cyclic diphosphate(2-) + 2 reduced ferredoxin <=> 2 oxidized ferredoxin + H2O + 1-hydroxy-2-methyl-2-(E)-butenyl 4-diphosphate  (intracellular)
   Genes: XAC29_09035

7. R08210 (MNXR55241_i), EC 1.17.1.2
   Dimethylallyl diphosphate + H2O + NAD(+) <=> H(+) + NADH(2-) + 1-hydroxy-2-methyl-2-(E)-butenyl 4-diphosphate  (intracellular)
   Genes: XAC29_06315

8. isopentenyl-diphosphate:NAD(P)+ oxidoreductase (MNXR57060_i), EC 1.17.1.2
   H2O + NADP(+) + Isopentenyl diphosphate <=> H(+) + NADPH + 1-hydroxy-2-methyl-2-(E)-butenyl 4-diphosphate  (intracellular)
   Genes: XAC29_06315

9. isopentenyl-diphosphate:NAD+ oxidoreductase (MNXR55660_i), EC 1.17.1.2
   H2O + NAD(+) + Isopentenyl diphosphate <=> H(+) + NADH(2-) + 1-hydroxy-2-methyl-2-(E)-butenyl 4-diphosphate  (intracellular)
   Genes: XAC29_06315

10. ATP:4-(Cytidine 5'-diphospho)-2-C-methyl-D-erythritol 2-phosphotransferase (MNXR1102_i), EC 2.7.1.148
   H(+) + 4-CDP-2-C-methyl-D-erythritol 2-phosphate + ADP <=> 4-CDP-2-C-methyl-D-erythritol(2-) + ATP  (intracellular)
   Genes: XAC29_04820

11. 2-Phospho-4-(cytidine 5'-diphospho)-2-C-methyl-D-erythritol CMP-lyase (cyclizing) (MNXR3474_i), EC 4.6.1.12
   4-CDP-2-C-methyl-D-erythritol 2-phosphate <=> 2-C-methyl-D-erythritol 2,4-cyclic diphosphate(2-) + CMP  (intracellular)
   Genes: XAC29_08675

12. GPPSYN-RXN (MNXR55238_i), EC 2.5.1.1, 2.5.1.10, 2.5.1.29
   Dimethylallyl diphosphate + Isopentenyl diphosphate <=> Geranyl diphosphate + diphosphate(3-)  (intracellular)
   Genes: XAC29_14085

13. Geranyl-diphosphate:isopentenyl-diphosphate geranyltrans-transferase (MNXR55607_i), EC 2.5.1.1, 2.5.1.10, 2.5.1.29
   Geranyl diphosphate + Isopentenyl diphosphate <=> diphosphate(3-) + Farnesyl diphosphate  (intracellular)
   Genes: XAC29_14085

14. (2E,6E)-farnesyl-diphosphate:isopentenyl-diphosphate cistransferase (adding 8 isopentenyl units) (MNXR55990_i), EC 2.5.1.31
   Farnesyl diphosphate + 8 Isopentenyl diphosphate <=> 8 diphosphate(3-) + Undecaprenyl diphosphate  (intracellular)
   Genes: XAC29_07155

15. (2E,6E)-farnesyl-diphosphate:isopentenyl-diphosphate farnesyltranstransferase (adding 5 isopentenyl units) (MNXR55805_i), EC 2.5.1.90
   Farnesyl diphosphate + 5 Isopentenyl diphosphate <=> 5 diphosphate(3-) + all-trans-Octaprenyl diphosphate  (intracellular)
   Genes: XAC29_14775

Genes: XAC29_01100, XAC29_06800, XAC29_13060, XAC29_07145, XAC29_08670, XAC29_04820, XAC29_08675, XAC29_09035, XAC29_06315, XAC29_14085, XAC29_07155, XAC29_14775